One subsystem of Gut microbiome atlas model msp_0608, a genome-scale metabolic model of Muribaculaceae bacterium sp7 (metagenomic species pangenome msp_0608): 6 reactions.
The model file names no subsystems; reactions are grouped by the subsystem or pathway that their identifiers have in BiGG, VMH, KEGG or MetaCyc, so a group may be only a fragment of its pathway.

reaction | equation | compartment | EC | gene rule | PMID
(R,R)-Tartrate hydro-lyase | Tartrate => H2O + Oxaloacetate | cytosol | 4.2.1.32, 4.2.1.81 | - | -
Formate:NAD+ oxidoreductase | NAD + Formate => NADH + CO2 | cytosol | 1.2.1.2 | - | -
glycine synthase | NAD + Glycine + Tetrahydrofolate <=> NADH + CO2 + NH3 + 5-10-Methylenetetrahydrofolate | cytosol | 2.1.2.10 | - | -
glycolaldehyde:NAD+ oxidoreductase | H2O + NAD + Glycolaldehyde => NADH + 2 H+ + Glycolate | cytosol | 1.2.1.21 | - | -
(S)-2-Hydroxy-acid:oxygen 2-oxidoreductase | O2 + Glycolate => H2O2 + Glyoxalate | cytosol | 1.1.3.15 | - | -
2-Phosphoglycolate phosphohydrolase | H2O + 2-Phosphoglycolate => Phosphate + H+ + Glycolate | cytosol | 3.1.3.18 | - | -

Subsystem: Glyoxylate and dicarboxylate metabolism